EMBL GEMs Actinophytocola xanthii 11 183: Aromatic Acid Breakdown
Organism: Actinophytocola xanthii 11 183
3 reactions and 2 genes.
The model file names no subsystems; reactions are grouped by the subsystem or pathway that their identifiers have in BiGG, VMH, KEGG or MetaCyc, so a group may be only a fragment of its pathway.

- H+ [periplasm] + 3 Hydroxyphenylacetic acid [periplasm] => H+ [cytosol] + 3 Hydroxyphenylacetic acid [cytosol]. HPA permease, encoded by WP_075125449.1.
- H+ + NADH + O2 + 3 Hydroxyphenylacetic acid => H2O + NAD+ + 3-4-Dihydroxyphenylacetate in the cytosol. HPA monooxygenase (EC 1.14.14.9), no gene assigned.
- Phenylacetic acid [extracellular space] <=> Phenylacetic acid [periplasm]. Phenylacetic acid transport via outer membrane porin, encoded by WP_075130490.1.